# RNA processing > RNA 5'-end capping > mRNA capping enzyme

Organism: Micromonas commoda
Source: MapMan bin assignment (PLAZA 5.0)

Genes assigned to this bin (2):
- MCO13G006
- MCO15G599

Identifier: 16.1.1
Parent bin: RNA processing > RNA 5'-end capping
